# Peroxisome - Wolbachia endosymbiont of Aedes albopictus
KEGG pathway weq04146
Organism: Wolbachia endosymbiont of Aedes albopictus (Prokaryotes > Bacteria > Alphaproteobacteria > Wolbachia)
Projected from a reference pathway through KEGG orthologs, so not all of it need apply to this organism.
Class: Cellular Processes > Transport and catabolism

Genes:
NHG98_02295: malonyl-CoA decarboxylase [K01578; EC 4.1.1.9]
icd (NHG98_05950): isocitrate dehydrogenase [K00031; EC 1.1.1.42]
NHG98_01845: superoxide dismutase [K04564; EC 1.15.1.1]
